Pathway: Salmonella infection - Meleagris gallopavo (turkey)
KEGG pathway mgp05132
Organism: Meleagris gallopavo (turkey) (Eukaryotes > Animals > Birds > Galliformes)
Projected from a reference pathway through KEGG orthologs, so not all of it need apply to this organism.
Class: Human Diseases > Infectious disease: bacterial

Salmonella infection usually presents as a self-limiting gastroenteritis or the more severe typhoid fever and bacteremia. The common disease-causing Salmonella species in human is a single species, Salmonella enterica, which has numerous serovars. Following intestinal colonization Salmonella inject effector proteins into the host cells using a type III secretion system (T3SS), T3SS1. Then a small group of effector proteins induce rearrangement of the actin cytoskeleton resulting in membrane ruffles and rapid internalization of the bacteria.The T3SS2 is responsible for translocating effector proteins that direct Salmonella-containing vacuole (SCV) maturation. The majority of the bacteria are known to survive and replicate in SCV.

[Interactions and regulation (reference wiring, genes placed by orthology)]
RAB5A/RAB5B/RAB5C binds PIK3C3.
RAB7A/RAB7B binds RILP.
RILP binds the complex of DYNC1H1 group (DYNC1H1, DYNC1I2, DYNC1LI2, DYNC1LI1, DYNC2LI1, DYNLL2, DYNLRB2, DYNLRB1, DYNLT3, DYNLT1, 104917611 [DYNC2H], 100542551 [DYNLL], 104913587 [DYNLL], 100541319 [DYNLL], 100542243 [DYNLL]) + DCTN1 group (DCTN1, DCTN2, DCTN3, DCTN4, DCTN5, DCTN6, ACTR1A, ACTR10, 100547680 [ACTR10], 104911277 [ACTR10]).
The complex of DYNC1H1 group + DCTN1 group binds the complex of 100545512 [TUBA] group (100545512 [TUBA], 100548827 [TUBA], 100545648 [TUBA], 100539974 [TUBA], 100538893 [TUBA], 100545462 [TUBA], 100548529 [TUBA], 104911761 [TUBA], 104915670 [TUBA]) + TUBB1 group (TUBB1, TUBB3, TUBB6, TUBB4B, LOC104910121, 100551229 [TUBB]).
RAB7A/RAB7B binds FYCO1.
FYCO1 binds KIF5C group (KIF5C, KLC4, KLC1, 100538629 [KIF5]).
KIF5C group binds the complex of 100545512 [TUBA] group + TUBB1 group.
ARL8A/ARL8B/LOC100541646 binds PLEKHM2.
PLEKHM2 activates KIF5C group.
The complex of EXOC7 + EXOC2 + EXOC5 binds EXOC4.
PLEKHM2 inhibits RAB9A/RAB9B.
RAB9A/RAB9B indirectly activates M6PR.
RAB9A/RAB9B binds GCC2.
PFN3/PFN4/PFN2 indirectly activates ACTB/ACTG1/100542800 [ACTB_G1].
The complex of ANXA2 + S100A10 binds AHNAK2 group (AHNAK2, 104917167 [AHNAK], 104916880 [AHNAK], 116217780 [AHNAK]).
AHNAK2 group binds ACTB/ACTG1/100542800 [ACTB_G1].
RALA activates the complex of EXOC2 + EXOC4 + EXOC5.
ARHGEF26 activates RHOG/100547676 [RHOG].
RHOG/100547676 [RHOG] activates ELMO1/ELMO2.
CDC42 indirectly activates NOD1 and PAK3.
PAK3 activates RAF1 by phosphorylation.
RAF1 activates MAP2K1/MAP2K2 by phosphorylation.
MAP2K1/MAP2K2 activates MAPK1 by phosphorylation.
MAPK1 activates FOS/JUN.
FOS/JUN induces expression of IL1RN, IL6 and IL8/LOC100546187.
NOD1 activates RIPK2.
RIPK2 indirectly activates NFKB1.
NFKB1 induces expression of IL1RN, IL6 and IL8/LOC100546187.
RHOA activates ROCK2.
RHOA indirectly activates NOD1.
ROCK2 activates FHOD1 and MYL2 group (MYL2, MYL9, MYL10, LOC100548741, LOC100548894) by phosphorylation.
RAC1 indirectly activates NOD1 and PAK3.
RAC1 activates the complex of WASF3/LOC100548963 + ABI1 + NCKAP1L/NCKAP1 + CYFIP2/CYFIP1.
The complex of WASF3/LOC100548963 + ABI1 + NCKAP1L/NCKAP1 + CYFIP2/CYFIP1 activates ACTR2 group (ACTR2, ACTR3B, ACTR3, ARPC5, ARPC5L, ARPC3, ARPC1B, ARPC1A, ARPC2).
ACTR2 group activates ACTB/ACTG1/100542800 [ACTB_G1].
PIK3CD group (PIK3CD, PIK3CA, PIK3C2B, 104914241 [PIK3CG], 104911029 [PIK3C2], 104911030 [PIK3C2]) is linked to CYTH4/CYTH1/CYTH3 via Phosphatidylinositol-3,4,5-trisphosphate.
PIK3CD group is linked to SNX33/SNX9/SNX18 via 1-Phosphatidyl-1D-myo-inositol 3,4-bisphosphate.
SNX33/SNX9/SNX18 indirectly activates WASL and DNM2/109364557 [DNM2].
CYTH4/CYTH1/CYTH3 activates ARF6.
ARF6 activates ARF1.
ARF1 activates the complex of WASF3/LOC100548963 + ABI1 + NCKAP1L/NCKAP1 + CYFIP2/CYFIP1.
HSP90AB1/HSP90AA1/HSP90B1 activates RIPK2.
CSE1L/104914041 [CSE1] activates KPNA1/KPNA4/KPNA3.
KPNA1/KPNA4/KPNA3 activates NFKB1.
The complex of LY96 + TLR4 activates the complex of MYD88 + TIRAP.
The complex of MYD88 + TIRAP activates IRAK4.
IRAK4 activates TRAF6.
TRAF6 activates the complex of MAP3K7 + TAB1/TAB2/TAB3.
The complex of MAP3K7 + TAB1/TAB2/TAB3 activates the complex of IKBKB + CHUK, MAP2K3/MAP2K6 and MAP2K4 by phosphorylation.
The complex of IKBKB + CHUK phosphorylates NFKBIA and RPS3.
NFKBIA dissociates from NFKB1.
RPS3 activates NFKB1.
MAP2K4 activates MAPK9/MAPK10/MAPK8 by phosphorylation.
MAPK9/MAPK10/MAPK8 activates FOS/JUN by phosphorylation.
MAP2K3/MAP2K6 activates MAPK1 and MAPK12/MAPK11/MAPK13 by phosphorylation.
MAPK12/MAPK11/MAPK13 activates FOS/JUN.
The complex of 104910743 [TLR2]/109363685 [TLR2]/109363679 [TLR2] + LOC104910799 activates the complex of MYD88 + TIRAP.
The complex of MYD88 + TIRAP activates IRAK4.
The complex of SKP1 + FBXO22 activates NFKBIA by ubiquitination.
TLR5 activates MYD88.
MYD88 activates IRAK4.
HRAS activates RAF1.
CTNNB1 activates TCF7 group (TCF7, TCF7L1, TCF7L2, LEF1).
TCF7 group induces expression of MYC.
TNFRSF1A activates the complex of TRADD/100542387 [TRADD] + TRAF2 + RIPK1 + BIRC2.
The complex of TRADD/100542387 [TRADD] + TRAF2 + RIPK1 + BIRC2 activates the complex of MAP3K7 + TAB1/TAB2/TAB3 and FADD.
FADD activates LOC100541513/LOC100541666.
LOC100541513/LOC100541666 activates CASP3 and CASP7.
GAPDH activates the complex of TRADD/100542387 [TRADD] + TRAF2 + RIPK1 + BIRC2.
RHOB/RHOH indirectly activates AKT3/AKT1.
AKT3/AKT1 indirectly inhibits CASP3.
TRAF6 indirectly inhibits BCL2.
TRAF6 indirectly activates BAK1.
BAK1 indirectly activates CYCS.
TNFSF10 activates TNFRSF10B/100539605 [TNFRSF10A_B].
TNFRSF10B/100539605 [TNFRSF10A_B] activates FADD.
AKT3/AKT1 indirectly inhibits 100549639 [CASP1].
100549639 [CASP1] indirectly activates 100549639 [CASP1].
100549639 [CASP1] activates IL18 and IL1RN.
RAC1 indirectly activates 100549639 [CASP1].
100549639 [CASP1] indirectly activates 100549639 [CASP1].

[Genes]
PODXL (100547457): podocalyxin isoform X1 [K06817]
PTPRC (100546661): receptor-type tyrosine-protein phosphatase C [K06478; EC 3.1.3.48]
RAB5A (100543312): ras-related protein Rab-5A [K07887]
RAB5B (100541892): ras-related protein Rab-5B [K07888]
RAB5C (100545454): ras-related protein Rab-5C [K07889]
PIK3C3 (100547298): phosphatidylinositol 3-kinase catalytic subunit type 3 isoform X1 [K00914; EC 2.7.1.137]
RAB7A (100550047): ras-related protein Rab-7a [K07897; EC 3.6.5.2]
RAB7B (100549139): ras-related protein Rab-7b [K07898]
PLEKHM1 (100539071): pleckstrin homology domain-containing family M member 1 isoform X1 [K23282]
VPS11 (104914379): vacuolar protein sorting-associated protein 11 homolog [K20179]
VPS16 (100538837): vacuolar protein sorting-associated protein 16 homolog [K20180]
VPS18 (100550698): LOW QUALITY PROTEIN: vacuolar protein sorting-associated protein 18 homolog [K20181]
VPS33A (100546054): vacuolar protein sorting-associated protein 33A isoform X1 [K20182]
VPS39 (100543717): vam6/Vps39-like protein isoform X1 [K20183]
VPS41 (100540640): vacuolar protein sorting-associated protein 41 homolog isoform X1 [K20184]
RILP (100539168): rab-interacting lysosomal protein [K13883]
DYNC1H1 (100548545): cytoplasmic dynein 1 heavy chain 1 [K10413]
104917611: cytoplasmic dynein 2 heavy chain 1-like [K10414]
DYNC1I2 (100540901): cytoplasmic dynein 1 intermediate chain 2 [K10415]
DYNC1LI2 (100545689): cytoplasmic dynein 1 light intermediate chain 2-like [K10416]
DYNC1LI1 (100548395): cytoplasmic dynein 1 light intermediate chain 1 [K10416]
DYNC2LI1 (100547001): cytoplasmic dynein 2 light intermediate chain 1 isoform X1 [K10417]
DYNLL2 (100543491): dynein light chain 2, cytoplasmic [K10418]
100542551: dynein light chain 1, cytoplasmic [K10418]
104913587: dynein light chain 1, cytoplasmic-like isoform X1 [K10418]
100541319: dynein light chain 2, cytoplasmic-like [K10418]
100542243: dynein light chain LC6, flagellar outer arm-like [K10418]
DYNLRB2 (100547537): dynein light chain roadblock-type 2 [K10419]
DYNLRB1 (100541479): dynein light chain roadblock-type 1 [K10419]
DYNLT3 (100543600): LOW QUALITY PROTEIN: dynein light chain Tctex-type 3 [K10420]
DYNLT1 (100545413): dynein light chain Tctex-type 1 isoform X1 [K10420]
DCTN1 (100539147): LOW QUALITY PROTEIN: dynactin subunit 1 [K04648]
DCTN2 (104915875): dynactin subunit 2-like [K10424]
DCTN3 (104914765): dynactin subunit 3 [K10425]
DCTN4 (100548253): dynactin subunit 4 isoform X2 [K10426]
DCTN5 (100543424): dynactin subunit 5 [K10427]
DCTN6 (100550386): dynactin subunit 6 isoform X2 [K10428]
ACTR1A (100551008): alpha-centractin [K16575]
100547680: actin-related protein 10 [K16576]
104911277: uncharacterized protein LOC104911277 [K16576]
ACTR10 (104911278): actin-related protein 10-like [K16576]
100545512: tubulin alpha-2 chain [K07374]
100548827: tubulin alpha-8 chain [K07374]
100545648: tubulin alpha-3 chain isoform X1 [K07374]
100539974: tubulin alpha-1B chain [K07374]
100538893: tubulin alpha-5 chain isoform X1 [K07374]
100545462: tubulin alpha-3 chain [K07374]
100548529: tubulin alpha-4 chain [K07374]
104911761: tubulin alpha-5 chain-like [K07374]
104915670: tubulin alpha-4A chain-like [K07374]
TUBB1 (100548825): tubulin beta-1 chain isoform X1 [K07375]
TUBB3 (100546417): tubulin beta-3 chain [K07375]
TUBB6 (100546292): tubulin beta-6 chain [K07375]
LOC104910121 (104910121): tubulin beta-2 chain [K07375]
100551229: tubulin beta-7 chain [K07375]
TUBB4B (100551384): tubulin beta-4B chain [K07375]
FYCO1 (104911550): FYVE and coiled-coil domain-containing protein 1 isoform X1 [K21954]
ARL8A (100547909): ADP-ribosylation factor-like protein 8A [K07955]
ARL8B (100542912): ADP-ribosylation factor-like protein 8B isoform X1 [K07955]
LOC100541646 (100541646): ADP-ribosylation factor-like protein 8A [K07955]
PLEKHM2 (100547807): pleckstrin homology domain-containing family M member 2 isoform X1 [K15348]
100538629: kinesin-1 heavy chain [K10396; EC 5.6.1.3]
KIF5C (100545942): kinesin heavy chain [K10396; EC 5.6.1.3]
KLC4 (100548230): kinesin light chain 4 isoform X1 [K10407]
KLC1 (100538733): LOW QUALITY PROTEIN: kinesin light chain 1 [K10407]
ACBD3 (100543710): Golgi resident protein GCP60 [K23935]
RHOA (100547488): transforming protein RhoA [K04513]
M6PR (100543238): cation-dependent mannose-6-phosphate receptor [K10089]
RAB9A (100543755): ras-related protein Rab-9A [K07899]
RAB9B (100545107): ras-related protein Rab-9B isoform X2 [K07900]
GCC2 (100545407): GRIP and coiled-coil domain-containing protein 2 isoform X1 [K20282]
PFN3 (100544644): profilin-3 [K05759]
PFN4 (100545777): profilin-4 isoform X1 [K05759]
PFN2 (100549018): profilin-2 isoform X1 [K05759]
EXOC7 (100539475): exocyst complex component 7 isoform X4 [K07195]
EXOC5 (100548442): exocyst complex component 5 [K19984]
EXOC4 (100546387): exocyst complex component 4 [K06111]
EXOC2 (100542521): exocyst complex component 2 [K17637]
RALA (100540796): ras-related protein Ral-A [K07834]
100542800: actin, cytoplasmic type 5 [K05692]
ACTB (100303677): actin, cytoplasmic 1 [K05692]
ACTG1 (100544583): actin, cytoplasmic 2-like [K05692]
S100A10 (100541807): protein S100-A10 [K17274]
ANXA2 (100540030): annexin A2 [K17092]
AHNAK2 (100541457): LOW QUALITY PROTEIN: protein AHNAK2 [K23934]
104917167: neuroblast differentiation-associated protein AHNAK-like [K23934]
104916880: neuroblast differentiation-associated protein AHNAK-like [K23934]
116217780: LOW QUALITY PROTEIN: neuroblast differentiation-associated protein AHNAK-like [K23934]
RHOJ (100543621): rho-related GTP-binding protein RhoJ [K07864]
ARHGEF26 (100547640): rho guanine nucleotide exchange factor 26 [K13744]
100547676: rho-related GTP-binding protein RhoG-like [K07863]
RHOG (100546991): rho-related GTP-binding protein RhoG [K07863]
ELMO1 (100549625): engulfment and cell motility protein 1 isoform X1 [K12366]
ELMO2 (100549593): LOW QUALITY PROTEIN: engulfment and cell motility protein 2 [K18985]
ROCK2 (100538826): rho-associated protein kinase 2 isoform X1 [K17388; EC 2.7.11.39]
MYL2 (100547128): myosin regulatory light chain 2, ventricular/cardiac muscle isoform [K10351]
MYL9 (100549745): myosin regulatory light polypeptide 9 [K12755]
MYL10 (100539263): myosin regulatory light chain 10 [K12756]
LOC100548741 (100548741): myosin regulatory light chain 2, smooth muscle minor isoform-like [K12757]
LOC100548894 (100548894): myosin regulatory light chain 2, smooth muscle minor isoform isoform X2 [K12757]
FHOD1 (100548353): FH1/FH2 domain-containing protein 1 [K23938]
CDC42 (100546318): cell division control protein 42 homolog isoform X2 [K04393]
RAC1 (100548156): ras-related C3 botulinum toxin substrate 1 [K04392]
NCKAP1L (100545969): nck-associated protein 1-like [K05750]
NCKAP1 (100541002): nck-associated protein 1 isoform X1 [K05750]
CYFIP2 (100541932): cytoplasmic FMR1-interacting protein 2 [K05749]
CYFIP1 (109363687): LOW QUALITY PROTEIN: cytoplasmic FMR1-interacting protein 1 [K05749]
ABI1 (100542013): abl interactor 1 [K23649]
WASF3 (100545202): wiskott-Aldrich syndrome protein family member 3 isoform X3 [K06083]
LOC100548963 (100548963): LOW QUALITY PROTEIN: wiskott-Aldrich syndrome protein family member 3-like [K06083]
ACTR2 (100538720): actin-related protein 2 [K17260]
ACTR3B (100545482): actin-related protein 3B isoform X1 [K18584]
ACTR3 (100538994): actin-related protein 3 [K18584]
ARPC1B (100539832): actin-related protein 2/3 complex subunit 1B isoform X1 [K05757]
ARPC1A (100539675): actin-related protein 2/3 complex subunit 1A isoform X1 [K05757]
ARPC2 (100541974): actin-related protein 2/3 complex subunit 2 [K05758]
ARPC3 (100539007): actin-related protein 2/3 complex subunit 3 [K05756]
ARPC5 (100540489): actin-related protein 2/3 complex subunit 5 [K05754]
ARPC5L (104913721): actin-related protein 2/3 complex subunit 5-like protein [K05754]
PAK3 (100539360): serine/threonine-protein kinase PAK 3 [K05733; EC 2.7.11.1]
PIK3CD (100543492): phosphatidylinositol 4,5-bisphosphate 3-kinase catalytic subunit delta isoform [K00922; EC 2.7.1.153]
PIK3CA (100546867): phosphatidylinositol 4,5-bisphosphate 3-kinase catalytic subunit alpha isoform [K00922; EC 2.7.1.153]
104914241: phosphatidylinositol 4,5-bisphosphate 3-kinase catalytic subunit gamma isoform-like [K21289; EC 2.7.1.153]
PIK3C2B (100544264): LOW QUALITY PROTEIN: phosphatidylinositol 4-phosphate 3-kinase C2 domain-containing subunit beta [K00923; EC 2.7.1.154]
104911029: phosphatidylinositol 4-phosphate 3-kinase C2 domain-containing subunit alpha-like [K00923; EC 2.7.1.154]
104911030: phosphatidylinositol 4-phosphate 3-kinase C2 domain-containing subunit alpha-like [K00923; EC 2.7.1.154]
CYTH4 (100547306): cytohesin-4 isoform X1 [K18441]
CYTH1 (100548209): cytohesin-1 isoform X1 [K18441]
CYTH3 (100548307): cytohesin-3 [K18441]
ARF6 (100540695): ADP-ribosylation factor 6 [K07941]
ARF1 (100547419): ADP-ribosylation factor 1 [K07937]
SNX33 (100541432): sorting nexin-33 [K17923]
SNX9 (100546181): sorting nexin-9-like [K17923]
SNX18 (104914885): sorting nexin-18 [K17923]
WASL (100542107): LOW QUALITY PROTEIN: neural Wiskott-Aldrich syndrome protein [K23612]
DNM2 (104915743): dynamin-2 [K23484; EC 3.6.5.5]
109364557: dynamin-related protein 3A-like [K23484; EC 3.6.5.5]
LOC104910799 (104910799): LOW QUALITY PROTEIN: toll-like receptor 6 [K10169]
104910743: toll-like receptor 2 type-1 [K10159]
109363685: toll-like receptor 2 type-2 [K10159]
109363679: toll-like receptor 2 type-1 [K10159]
TIRAP (100544782): toll/interleukin-1 receptor domain-containing adapter protein isoform X1 [K05403]
MYD88 (100541304): myeloid differentiation primary response protein MyD88 [K04729]
TLR4 (100540712): LOW QUALITY PROTEIN: toll-like receptor 4 [K10160]
LY96 (104910376): lymphocyte antigen 96 isoform X1 [K05400]
TLR5 (100546336): toll-like receptor 5 [K10168]
IRAK4 (100538968): interleukin-1 receptor-associated kinase 4 isoform X1 [K04733; EC 2.7.11.1]
TRAF6 (100544809): TNF receptor-associated factor 6 [K03175; EC 2.3.2.27]
MAP3K7 (100539749): mitogen-activated protein kinase kinase kinase 7 isoform X1 [K04427; EC 2.7.11.25]
TAB1 (100543083): TGF-beta-activated kinase 1 and MAP3K7-binding protein 1 [K04403]
TAB2 (100540789): TGF-beta-activated kinase 1 and MAP3K7-binding protein 2 [K04404]
TAB3 (100546234): TGF-beta-activated kinase 1 and MAP3K7-binding protein 3 isoform X1 [K12793]
CHUK (100542478): inhibitor of nuclear factor kappa-B kinase subunit alpha [K04467; EC 2.7.11.10]
IKBKB (100542558): inhibitor of nuclear factor kappa-B kinase subunit beta [K07209; EC 2.7.11.10]
NFKBIA (100549878): NF-kappa-B inhibitor alpha [K04734]
NFKB1 (100547165): nuclear factor NF-kappa-B p105 subunit isoform X1 [K02580]
NOD1 (100550394): nucleotide-binding oligomerization domain-containing protein 1 isoform X1 [K08727]
HSP90AB1 (100549456): heat shock protein HSP 90-beta [K04079]
HSP90AA1 (100548090): heat shock protein HSP 90-alpha [K04079]
HSP90B1 (100543656): endoplasmin [K09487]
RIPK2 (100541245): receptor-interacting serine/threonine-protein kinase 2 [K08846; EC 2.7.11.1]
CSE1L (100542094): exportin-2 [K18423]
104914041: exportin-2-like [K18423]
KPNA1 (100551399): importin subunit alpha-5 [K23940]
KPNA4 (100539101): importin subunit alpha-3 [K23583]
KPNA3 (100550988): importin subunit alpha-4 [K23583]
RPS3 (100549405): 40S ribosomal protein S3 [K02985]
HRAS (100546858): GTPase HRas [K02833]
RAF1 (100541264): RAF proto-oncogene serine/threonine-protein kinase isoform X1 [K04366; EC 2.7.11.1]
MAP2K1 (100543421): dual specificity mitogen-activated protein kinase kinase 1 isoform X2 [K04368; EC 2.7.12.2]
MAP2K2 (100551337): dual specificity mitogen-activated protein kinase kinase 2 isoform X2 [K04369; EC 2.7.12.2]
MAPK1 (100543845): mitogen-activated protein kinase 1 [K04371; EC 2.7.11.24]
MAP2K3 (100542290): dual specificity mitogen-activated protein kinase kinase 3 [K04432; EC 2.7.12.2]
MAP2K6 (100545287): dual specificity mitogen-activated protein kinase kinase 6 isoform X1 [K04433; EC 2.7.12.2]
MAPK12 (100540259): mitogen-activated protein kinase 12 [K04441; EC 2.7.11.24]
MAPK11 (100540416): mitogen-activated protein kinase 11 isoform X1 [K04441; EC 2.7.11.24]
MAPK13 (100546983): mitogen-activated protein kinase 13 isoform X1 [K04441; EC 2.7.11.24]
MAP2K4 (100544828): dual specificity mitogen-activated protein kinase kinase 4 isoform X2 [K04430; EC 2.7.12.2]
MAPK9 (100541011): mitogen-activated protein kinase 9 isoform X1 [K04440; EC 2.7.11.24]
MAPK10 (100542628): mitogen-activated protein kinase 10 isoform X1 [K04440; EC 2.7.11.24]
MAPK8 (100547737): mitogen-activated protein kinase 8 isoform X2 [K04440; EC 2.7.11.24]
FOS (104916287): proto-oncogene c-Fos-like [K04379]
JUN (100548501): transcription factor AP-1 [K04448]
IL1RN (100034741): interleukin 1 receptor antagonist [K04519]
IL6 (100548599): interleukin-6 [K05405]
IL8 (100034742): interleukin 8 precursor [K10030]
LOC100546187 (100546187): interleukin-8-like [K10030]
CTNNB1 (100541972): catenin beta-1 isoform X1 [K02105]
TCF7 (100544924): transcription factor 7 [K02620]
TCF7L1 (104917108): transcription factor 7-like 1 [K04490]
TCF7L2 (100545943): transcription factor 7-like 2 [K04491]
LEF1 (100542839): lymphoid enhancer-binding factor 1 [K04492]
MYC (100547931): myc proto-oncogene protein [K04377]
FBXO22 (100550555): F-box only protein 22 [K10302]
SKP1 (100544772): S-phase kinase-associated protein 1 [K03094]
TNFRSF1A (100544064): tumor necrosis factor receptor superfamily member 1A isoform X1 [K03158]
TRAF2 (100545697): TNF receptor-associated factor 2 isoform X1 [K03173; EC 2.3.2.27]
100542387: tumor necrosis factor receptor type 1-associated DEATH domain protein-like [K03171]
TRADD (104909247): tumor necrosis factor receptor type 1-associated DEATH domain protein [K03171]
BIRC2 (100543708): baculoviral IAP repeat-containing protein 2 [K16060]
RIPK1 (100542115): receptor-interacting serine/threonine-protein kinase 1 [K02861; EC 2.7.11.1]
GAPDH (100303685): glyceraldehyde-3-phosphate dehydrogenase [K00134; EC 1.2.1.12]
TNFSF10 (100550143): tumor necrosis factor ligand superfamily member 10 [K04721]
TNFRSF10B (664712): tumor necrosis factor receptor superfamily, member 10b precursor [K04722]
100539605: tumor necrosis factor receptor superfamily member 6-like isoform X1 [K04722]
FADD (100540536): FAS-associated death domain protein [K02373]
LOC100541513 (100541513): caspase-8 [K04398; EC 3.4.22.61]
LOC100541666 (100541666): caspase-8-like [K04398; EC 3.4.22.61]
BAK1 (100544475): bcl-2 homologous antagonist/killer [K14021]
CYCS (100549365): cytochrome c [K08738]
BCL2 (100545008): apoptosis regulator Bcl-2 [K02161]
CASP3 (100548182): LOW QUALITY PROTEIN: caspase-3 [K02187; EC 3.4.22.56]
CASP7 (100546410): caspase-7 [K04397; EC 3.4.22.60]
RHOB (100542519): rho-related GTP-binding protein RhoB [K07856]
RHOH (100548898): rho-related GTP-binding protein RhoH [K07873]
AKT3 (100545672): RAC-gamma serine/threonine-protein kinase isoform X2 [K04456; EC 2.7.11.1]
AKT1 (100539659): RAC-alpha serine/threonine-protein kinase [K04456; EC 2.7.11.1]
MLKL (100545440): mixed lineage kinase domain-like protein [K08849; EC 2.7.11.1]
TXN2 (100545770): thioredoxin, mitochondrial [K03671]
TXN (100540930): LOW QUALITY PROTEIN: thioredoxin [K03671]
100549639: uncharacterized protein LOC100549639 [K01370; EC 3.4.22.36]
IL18 (100303691): interleukin-18 isoform X1 [K05482]

[Compounds on the reference map, across all species]
Lipopolysaccharide; 1-Phosphatidyl-D-myo-inositol; 1-Phosphatidyl-1D-myo-inositol 3-phosphate; Phosphatidylinositol-3,4,5-trisphosphate; 1-Phosphatidyl-1D-myo-inositol 3,4-bisphosphate

[Related pathways]
MAPK signaling pathway; Apoptosis; Necroptosis; NOD-like receptor signaling pathway
